Organism: Agromyces fucosus. Proteins placed by automatic annotation (unreviewed entries).

Sub-pathway: L-kynurenine from L-tryptophan
Step 1 of 2: tryptophan 2,3-dioxygenase (EC 1.13.11.11). Genes: kynA (ESP57_12635, A0A4Q2JMG4)
  L-tryptophan + O2 = N-formyl-L-kynurenine [RHEA:24536]

Pathway: L-tryptophan degradation via kynurenine pathway (amino-acid degradation) in Agromyces fucosus.
